MapMan bin: Chromatin organisation > nucleosome remodeling > SWI/SNF chromatin remodeling complexes > BAF-type modules > component BRD
Species: Marchantia polymorpha
Database: MapMan bin assignment (MapMan store resource 538)
Identifier: 12.4.1.2.2
Parent bin: Chromatin organisation > nucleosome remodeling > SWI/SNF chromatin remodeling complexes > BAF-type modules

Genes assigned to this bin (3):
- mapoly0004s0077
- mapoly0004s0017
- mapoly0004s0082
